# Valine, leucine and isoleucine biosynthesis - Pontivivens ytuae
KEGG pathway poz00290
Organism: Pontivivens ytuae (Prokaryotes > Bacteria > Alphaproteobacteria > Pontivivens)
Derived from the reference map by orthology, which does not show that the pathway is active here.
Class: Metabolism > Amino acid metabolism

Valine/isoleucine biosynthesis, pyruvate => valine / 2-oxobutanoate => isoleucine (module M00019, complete in this genome):
1. Pyruvate => (S)-2-Acetolactate. (S)-2-Acetolactate + CO2 <=> 2 Pyruvate (R00226, EC 2.2.1.6). Catalysed by acetolactate synthase I/II/III large subunit: I0K15_01405, I0K15_03795, I0K15_14360, I0K15_16410, I0K15_18905; acetolactate synthase I/III small subunit: ilvN (I0K15_18890).
2. (S)-2-Acetolactate <=> 3-Hydroxy-3-methyl-2-oxobutanoic acid (R05071, EC 1.1.1.86). Catalysed by ketol-acid reductoisomerase: ilvC (I0K15_18870).
3. 3-Hydroxy-3-methyl-2-oxobutanoic acid <=> (R)-2,3-Dihydroxy-3-methylbutanoate. (R)-2,3-Dihydroxy-3-methylbutanoate + NADP+ <=> 3-Hydroxy-3-methyl-2-oxobutanoic acid + NADPH + H+ (R04440, EC 1.1.1.86). Catalysed by ketol-acid reductoisomerase: ilvC.
* Alternative to steps 2-3: (S)-2-Acetolactate => (R)-2,3-Dihydroxy-3-methylbutanoate. (R)-2,3-Dihydroxy-3-methylbutanoate + NADP+ <=> (S)-2-Acetolactate + NADPH + H+ (R04439, EC 1.1.1.86). Catalysed by ketol-acid reductoisomerase: ilvC.
4. (R)-2,3-Dihydroxy-3-methylbutanoate => 3-Methyl-2-oxobutanoic acid. (R)-2,3-Dihydroxy-3-methylbutanoate <=> 3-Methyl-2-oxobutanoic acid + H2O (R04441, EC 4.2.1.9). Catalysed by dihydroxy-acid dehydratase: ilvD (I0K15_14210).
5. 3-Methyl-2-oxobutanoic acid => L-Valine. L-Valine + 2-Oxoglutarate <=> 3-Methyl-2-oxobutanoic acid + L-Glutamate (R01214, EC 2.6.1.42). Catalysed by branched-chain amino acid aminotransferase: I0K15_07205, I0K15_12105, I0K15_13805.
6. New starting compound: 2-Oxobutanoate => (S)-2-Aceto-2-hydroxybutanoate. Pyruvate + 2-Oxobutanoate <=> (S)-2-Aceto-2-hydroxybutanoate + CO2 (R08648, EC 2.2.1.6). Catalysed by acetolactate synthase I/II/III large subunit: I0K15_01405, I0K15_03795, I0K15_14360, I0K15_16410, I0K15_18905; acetolactate synthase I/III small subunit: ilvN.
7. (S)-2-Aceto-2-hydroxybutanoate <=> (R)-3-Hydroxy-3-methyl-2-oxopentanoate (R05069, EC 1.1.1.86). Catalysed by ketol-acid reductoisomerase: ilvC.
8. (R)-3-Hydroxy-3-methyl-2-oxopentanoate <=> (R)-2,3-Dihydroxy-3-methylpentanoate. (R)-2,3-Dihydroxy-3-methylpentanoate + NADP+ <=> (R)-3-Hydroxy-3-methyl-2-oxopentanoate + NADPH + H+ (R05068, EC 1.1.1.86). Catalysed by ketol-acid reductoisomerase: ilvC.
9. (R)-2,3-Dihydroxy-3-methylpentanoate => (S)-3-Methyl-2-oxopentanoic acid. (R)-2,3-Dihydroxy-3-methylpentanoate <=> (S)-3-Methyl-2-oxopentanoic acid + H2O (R05070, EC 4.2.1.9). Catalysed by dihydroxy-acid dehydratase: ilvD.
10. (S)-3-Methyl-2-oxopentanoic acid => L-Isoleucine. L-Isoleucine + 2-Oxoglutarate <=> (S)-3-Methyl-2-oxopentanoic acid + L-Glutamate (R02199, EC 2.6.1.42). Catalysed by branched-chain amino acid aminotransferase: I0K15_07205, I0K15_12105, I0K15_13805.

Leucine biosynthesis, 2-oxoisovalerate => 2-oxoisocaproate (module M00432, complete in this genome):
1. 3-Methyl-2-oxobutanoic acid + Acetyl-CoA => alpha-Isopropylmalate. alpha-Isopropylmalate + CoA <=> Acetyl-CoA + 3-Methyl-2-oxobutanoic acid + H2O (R01213, EC 2.3.3.13). Catalysed by 2-isopropylmalate synthase: I0K15_08265, I0K15_16670.
2. alpha-Isopropylmalate <=> (2R,3S)-3-Isopropylmalate. alpha-Isopropylmalate <=> 2-Isopropylmaleate + H2O (R03968, EC 4.2.1.33). Catalysed by 3-isopropylmalate/(R)-2-methylmalate dehydratase large subunit: leuC (I0K15_07480), leuC (I0K15_15695); 3-isopropylmalate/(R)-2-methylmalate dehydratase small subunit: leuD (I0K15_07490), leuD (I0K15_15690). Then: (2R,3S)-3-Isopropylmalate <=> 2-Isopropylmaleate + H2O (R04001, EC 4.2.1.33). Catalysed by 3-isopropylmalate/(R)-2-methylmalate dehydratase large subunit: leuC; 3-isopropylmalate/(R)-2-methylmalate dehydratase small subunit: leuD.
3. (2R,3S)-3-Isopropylmalate => 4-Methyl-2-oxopentanoate. (2R,3S)-3-Isopropylmalate + NAD+ <=> (2S)-2-Isopropyl-3-oxosuccinate + NADH + H+ (R04426, EC 1.1.1.85). Catalysed by 3-isopropylmalate dehydrogenase: leuB (I0K15_07505), I0K15_15435. Then: 4-Methyl-2-oxopentanoate + CO2 <=> (2S)-2-Isopropyl-3-oxosuccinate (R01652). Non-enzymatic.

Isoleucine biosynthesis, pyruvate => 2-oxobutanoate (module M00535, partly present):
1. Pyruvate => (R)-2-Methylmalate. Reaction R07399. No gene is listed for this step.
2. (R)-2-Methylmalate => 2-Methylmaleate. (R)-2-Methylmalate <=> 2-Methylmaleate + H2O (R03896, EC 4.2.1.35). Catalysed by 3-isopropylmalate/(R)-2-methylmalate dehydratase large subunit: leuC; 3-isopropylmalate/(R)-2-methylmalate dehydratase small subunit: leuD.
3. 2-Methylmaleate => D-erythro-3-Methylmalate. 2-Methylmaleate + H2O <=> D-erythro-3-Methylmalate (R03898, EC 4.2.1.35). Catalysed by 3-isopropylmalate/(R)-2-methylmalate dehydratase large subunit: leuC; 3-isopropylmalate/(R)-2-methylmalate dehydratase small subunit: leuD.
4. D-erythro-3-Methylmalate => 2-Oxobutanoate. 2-Oxobutanoate + CO2 + NADH + H+ <=> D-erythro-3-Methylmalate + NAD+ (R00994, EC 1.1.1.85). Catalysed by 3-isopropylmalate dehydrogenase: leuB, I0K15_15435.

Further reactions:
* L-Threonine => 2-Oxobutanoate. L-Threonine <=> 2-Oxobutanoate + Ammonia (R00996, EC 4.3.1.19). Catalysed by threonine dehydratase: I0K15_05480, I0K15_09760.
* L-Leucine <=> 4-Methyl-2-oxopentanoate. L-Leucine + 2-Oxoglutarate <=> 4-Methyl-2-oxopentanoate + L-Glutamate (R01090, EC 2.6.1.42). Catalysed by branched-chain amino acid aminotransferase: I0K15_07205, I0K15_12105, I0K15_13805.

Modules complete in this genome:
* Valine/isoleucine biosynthesis, pyruvate => valine / 2-oxobutanoate => isoleucine (M00019)
* Isoleucine biosynthesis, threonine => 2-oxobutanoate => isoleucine (M00570)
* Leucine biosynthesis, 2-oxoisovalerate => 2-oxoisocaproate (M00432)
